UMP biosynthesis via de novo pathway in Thetidibacter halocola

Class: Pyrimidine metabolism. Proteins placed by automatic annotation (unreviewed entries).

Sub-pathway: (S)-dihydroorotate from bicarbonate
Step 1 of 3: carbamoyl-phosphate synthase (glutamine-hydrolyzing) (EC 6.3.5.5); glutaminase (EC 3.5.1.2). Genes: carA (KB874_10310, A0A8J7WG93)
  hydrogencarbonate + L-glutamine + 2 ATP + H2O = carbamoyl phosphate + L-glutamate + 2 ADP + phosphate + 2 H(+) [RHEA:18633]
  L-glutamine + H2O = L-glutamate + NH4(+) [RHEA:15889]
Step 1 of 3: carbamoyl-phosphate synthase (glutamine-hydrolyzing) (EC 6.3.5.5); carbamoyl-phosphate synthase (ammonia) (EC 6.3.4.16). Genes: carB (KB874_06935, A0A8J7WF02)
  hydrogencarbonate + L-glutamine + 2 ATP + H2O = carbamoyl phosphate + L-glutamate + 2 ADP + phosphate + 2 H(+) [RHEA:18633]
  hydrogencarbonate + NH4(+) + 2 ATP = carbamoyl phosphate + 2 ADP + phosphate + 2 H(+) [RHEA:18029]
Step 2 of 3: aspartate carbamoyltransferase (EC 2.1.3.2). Genes: pyrB (KB874_19905, A0A8J7WEV6)
  carbamoyl phosphate + L-aspartate = N-carbamoyl-L-aspartate + phosphate + H(+) [RHEA:20013]
Step 3 of 3: dihydroorotase (EC 3.5.2.3). Genes: pyrC (KB874_01960, A0A8J8B876)
  (S)-dihydroorotate + H2O = N-carbamoyl-L-aspartate + H(+) [RHEA:24296]

Sub-pathway: orotate from (S)-dihydroorotate (quinone route)
Step 1 of 1: dihydroorotate dehydrogenase (quinone) (EC 1.3.5.2). Genes: KB874_10450 (A0A8J7WFS1)
  (S)-dihydroorotate + a quinone = orotate + a quinol [RHEA:30187]

Sub-pathway: UMP from orotate
Step 1 of 2: orotate phosphoribosyltransferase (EC 2.4.2.10). Genes: pyrE (KB874_01975, A0A8J7WBX9)
  orotidine 5'-phosphate + diphosphate = orotate + 5-phospho-alpha-D-ribose 1-diphosphate [RHEA:10380]
Step 2 of 2: orotidine-5'-phosphate decarboxylase (EC 4.1.1.23). Genes: pyrF (KB874_16735, A0A8J8B9N4)
  orotidine 5'-phosphate + H(+) = UMP + CO2 [RHEA:11596]
